EMBL GEMs Massilimaliae massiliensis Marseille P2963, a genome-scale metabolic model of Massilimaliae massiliensis Marseille P2963: subsystems with one or two reactions
The model file names no subsystems; reactions are grouped by the subsystem or pathway that their identifiers have in BiGG, VMH, KEGG or MetaCyc, so a group may be only a fragment of its pathway.

Pentose and glucuronate interconversions
1. Alpha-N-arabinofuranosidase (ABFA)
   2 H2O + Alpha-L-Arabinan (3 subunits) => 3 L-Arabinose  (extracellular space)
   Genes: WP_077532621.1
2. RBK Dr (RBK_Dr), EC 2.7.1.16, 2.7.1.47
   ATP + D-Ribulose => ADP + H+ + D-Ribulose 5-phosphate  (cytosol)
   Genes: WP_077533563.1

Propanoate metabolism
1. Acetyl-CoA synthase (propionate) (ACS2), EC 6.2.1.17
   ATP + CoA + Propionate (n-C3:0) => AMP + Propanoyl-CoA + Diphosphate  (cytosol)
   Genes: WP_077532890.1
2. Propionyl-CoA carboxylase (PPCOAC), EC 6.4.1.3
   ATP + Bicarbonate + Propanoyl-CoA => ADP + H+ + (S)-Methylmalonyl-CoA + Phosphate  (cytosol)
   Genes: WP_077532875.1

Pyruvate Met
1. Acylphosphatase (2) (ACYP_2), EC 3.6.1.7
   Acetyl phosphate + H2O => Acetate + H+ + Phosphate  (cytosol)

Nucleotides
1. Adenylate kinase (d form) (ADKd)
   DAMP + DATP <=> 2 DADP  (cytosol)
   Genes: WP_077532646.1

Thiamine metabolism
1. 4 amino 5 hydroxymethyl 2 methylpyrimidine synthetase (AHMMPS)
   5-amino-1-(5-phospho-D-ribosyl)imidazole + 2 H+ => 4-Amino-5-hydroxymethyl-2-methylpyrimidine + Glycolaldehyde + Phosphate  (cytosol)
2. Thiaminase (TMN), EC 3.5.99.2
   H2O + Thiamin => 4-Amino-5-hydroxymethyl-2-methylpyrimidine + 4-Methyl-5-(2-hydroxyethyl)-thiazole + H+  (cytosol)
   Genes: WP_077533399.1

IMP Biosynthesis
1. Phosphoribosylaminoimidazole carboxylase (AIRCr), EC 4.1.1.21
   5-amino-1-(5-phospho-D-ribosyl)imidazole + CO2 <=> 5-amino-1-(5-phospho-D-ribosyl)imidazole-4-carboxylate + H+  (cytosol)
   Genes: WP_077532251.1

Stickland Reaction
1. D-alanine transaminase (ALATA_D), EC 2.6.1.21
   2-Oxoglutarate + D-Alanine <=> D-Glutamate + Pyruvate  (cytosol)

1 2 Propanediol Catabolism
1. Alcohol dehydrogenase Propanal (ALCD3ir), EC 1.1.1.202
   H+ + NADH + Propanal <=> NAD+ + 1-Propanol  (cytosol)

Tryptophan metabolism
1. Aldehyde dehydrogenase (indole-3-acetaldehyde, NAD) (ALDD20x), EC 1.2.1.3
   H2O + NAD+ + Indole 3 acetaldehyde => 2 H+ + NADH + Indole 3 acetate  (cytosol)
   Genes: WP_077534678.1
2. Tryptophan transaminase (TRPTA), EC 2.6.1.27
   2-Oxoglutarate + L-Tryptophan <=> L-Glutamate + Indolepyruvate  (cytosol)
   Genes: WP_077533002.1 or WP_077534407.1

Starch metabolism
1. Amylose hydrolysis by alpha-1,4-amylase (AMYLe)
   199 H2O + Amylose (n=300 repeat units, alpha-1,4-glc) => 100 D-Glucose + 100 Maltose  (extracellular space)
   Genes: WP_077533956.1

Aromatic Compound degradation
1. Benzoate CoA ligase (BCOALIG), EC 6.2.1.25
   ATP + CoA + 4 H+ + Benzoate => AMP + Diphosphate + Benzoyl-CoA  (cytosol)
2. Benzoylsuccinyl-CoA thiolase (BSCT)
   CoA + 4 H+ + O-Succinylbenzoyl-CoA <=> Succinyl-CoA + Benzoyl-CoA  (cytosol)

Starch and sucrose metabolism
1. Beta-glucosidase (BGLA), EC 3.2.1.74
   H2O + Cellobiose => 2 D-Glucose  (cytosol)
   Genes: WP_077533729.1 or WP_077534435.1
2. Alpha glucosidase (MALT), EC 3.2.1.20
   H2O + Maltose => 2 D-Glucose  (cytosol)
   Genes: WP_077533823.1

Fatty acid synthesis
1. Fatty acid biosynthesis (n-C10:0) (C100SN)
   Acetoacetyl-ACP + 11 H+ + 3 Malonyl-[acyl-carrier protein] + 8 NADPH => 3 Acyl carrier protein + 3 CO2 + Decanoyl-ACP (n-C10:0ACP) + 4 H2O + 8 NADP+  (cytosol)
2. Fatty acid biosynthesis (n-C20:0) (FASC200ACP)
   3 H+ + Malonyl-[acyl-carrier protein] + 2 NADPH + Octadecanoyl-ACP (n-C18:0ACP) => Acyl carrier protein + CO2 + H2O + 2 NADP+ + Eicosanoyl-ACP (n-C20:0)  (cytosol)

Folate biosynthesis
1. Dihydroneopterin aldolase (DHNPA_1)
   Dihydroneopterin => Glycolaldehyde + 2 Amino 4 hydroxy 6 hydroxymethyl 7 8 dihydropteridine  (cytosol)
2. Dihydropteroate synthase (DHPS)
   4-Aminobenzoate + 2 Amino 4 hydroxy 6 hydroxymethyl 7 8 dihydropteridine => Dihydropteroate + H2O  (cytosol)

Galactose metabolism
1. Galactose 1 phosphate uridylyltransferase (GALT), EC 2.7.7.64
   Alpha-D-Galactose 1-phosphate + H+ + UTP <=> Diphosphate + UDPgalactose  (cytosol)
   Genes: WP_077532827.1
2. Raffinose galactohydrolase (RAFGH), EC 3.2.1.22
   H2O + Raffinose => D-Galactose + Sucrose  (cytosol)
   Genes: WP_077532233.1

Glucan Metabolism
1. Glucan hydrolysis by beta-1,4- and beta-1,3 glucosidase (GLS)
   3 H2O + Beta-1,3/1,4-glucan (Barley, n=4, Glc beta1->3,4 Glc) => 4 D-Glucose  (cytosol)
   Genes: WP_077533729.1 or WP_077534435.1
2. Glucan hydrolysis by beta-1,4- and beta-1,3 glucosidase (GLS2)
   5 H2O + Beta-1,3/1,4-glucan (Barley, n=6, Glc beta1->3,4 Glc) => 6 D-Glucose  (cytosol)
   Genes: WP_077533729.1 or WP_077534435.1

Glyoxylate Metabolism
1. Glyoxalate carboligase (GLXCL), EC 4.1.1.47
   2 Glyoxylate + H+ => 2-Hydroxy-3-oxopropanoate + CO2  (cytosol)
   Genes: WP_077534811.1
2. Glycerate kinase (GLYCK), EC 2.7.1.31
   ATP + (R)-Glycerate => 3-Phospho-D-glycerate + ADP + H+  (cytosol)
   Genes: WP_077533751.1

Glycogen Metabolism
1. Glycogen hydrolysis by samylases (GLYCOe)
   1124 H2O + Glycogen (n=1500 repeat units) (glc alpha 1,4/6 glc) => 750 D-Glucose + 375 Maltose  (extracellular space)
   Genes: WP_077533956.1

Glyoxylate and dicarboxylate metabolism
1. Glycolate oxidase (GLYCTO1), EC 1.1.3.15
   Glycolate + O2 => Glyoxylate + Hydrogen peroxide  (cytosol)

Purine metabolism
1. Gnnuc (GNNUC), EC 3.2.2.8
   Guanosine + H2O => Guanine + D-Ribose  (cytosol)
   Genes: WP_077532380.1
2. Nucleoside diphosphate kinase  ATPIDP (NDPK9), EC 2.7.4.6
   ATP + IDP => ADP + ITP  (cytosol)
   Genes: WP_077532246.1

Central Metabolism
1. Inositol 2-dehydrogenase (INS2D), EC 1.1.1.18
   Myo-Inositol + NAD+ => H+ + NADH + 2-Inosose  (cytosol)
   Genes: WP_077532187.1 or WP_077532213.1
2. Pyruvate,phosphate dikinase. (PPDK), EC 2.7.9.1
   ATP + Phosphate + Pyruvate => AMP + H+ + Phosphoenolpyruvate + Diphosphate  (cytosol)
   Genes: WP_077532923.1

Laminarine Metabolism
1. Laminaribiase (LMN2)
   H2O + Laminaribiose => 2 D-Glucose  (cytosol)
   Genes: WP_077533729.1 or WP_077534435.1

Anaplerotic Reactions
1. Malic enzyme (NADP) (ME2), EC 1.1.1.40
   L-Malate + NADP+ => CO2 + NADPH + Pyruvate  (cytosol)
   Genes: WP_077532211.1
2. Phosphoenolpyruvate carboxykinase (PPCK), EC 4.1.1.49
   ATP + Oxaloacetate => ADP + CO2 + Phosphoenolpyruvate  (cytosol)
   Genes: WP_077532222.1

Polyprenyl Metabolism
1. 2C-methyl-D-erythritol 2,4 cyclodiphosphate dehydratase (MECDPDH)
   2-C-methyl-D-erythritol 2,4-cyclodiphosphate + H+ => 1-hydroxy-2-methyl-2-(E)-butenyl 4-diphosphate + H2O  (cytosol)
   Genes: WP_077534290.1

Photosynthesis
1. Mehler reaction (MEHLER), EC 1.6.3.2
   H+ + NADPH + 0.5 O2 => H2O + NADP+  (cytosol)
   Genes: WP_077532409.1

Inositol phosphate metabolism
1. Myo Inositol 1 phosphate synthase (MI1PS), EC 5.5.1.4
   D-Glucose 6-phosphate => 1D-myo-Inositol 1-phosphate  (cytosol)

Mannitol Metabolism
1. Mannitol dehydrogenase (fructose) (MNLDH2), EC 1.1.1.67
   NAD+ + D-Mannitol => D-Fructose + H+ + NADH  (cytosol)
   Genes: WP_077532934.1
2. Mannitol dehydrogenase (MNLDHr), EC 1.1.1.255
   NAD+ + D-Mannitol <=> H+ + D-Mannose + NADH  (cytosol)
   Genes: WP_077532934.1

NAD Metabolism
1. Nicotinate-mononucleotide adenylyltransferase (NADS2), EC 6.3.5.1
   ATP + Deamino-NAD+ + L-Glutamine + H2O => AMP + L-Glutamate + H+ + NAD+ + Diphosphate  (cytosol)
   Genes: WP_077532941.1

Nicotinate and nicotinamide metabolism
1. NAPRTase (NAPRT), EC 2.4.2.11
   H+ + Nicotinate + 5-Phospho-alpha-D-ribose 1-diphosphate => Nicotinate D-ribonucleotide + Diphosphate  (cytosol)
   Genes: WP_077534181.1

Biomass and maintenance functions
1. Nucleoside-triphosphatase (ATP) (NTP1), EC 3.6.4.9
   ATP + H2O => ADP + H+ + Phosphate  (cytosol)
   Genes: WP_077533106.1 or WP_077533529.1 or WP_077534620.1
2. ATP maintenance requirement (ATPM), EC 3.6.1.15, 3.6.1.3, 3.6.1.5
   ATP + H2O => ADP + H+ + Phosphate  (cytosol)
   Genes: none (spontaneous)

Aromatic Acid Breakdown
1. Phenylacetic acid transport via outer membrane porin (PACt1)
   Phenylacetic acid [extracellular space] <=> Phenylacetic acid [periplasm]
   Genes: WP_077532828.1

TCA cycle
1. Pyruvate carboxylase (PC), EC 6.4.1.1
   ATP + Bicarbonate + Pyruvate => ADP + H+ + Oxaloacetate + Phosphate  (cytosol)
   Genes: WP_077532281.1 or (WP_077532280.1 and WP_077533227.1)

Respiration
1. Polyphosphate kinase (PPK2r)
   ATP + Diphosphate => ADP + Inorganic triphosphate  (cytosol)
   Genes: WP_077532599.1 or WP_077532673.1
2. Polyphosphate kinase (PPKr)
   ATP + Phosphate => ADP + Diphosphate  (cytosol)
   Genes: WP_077532599.1 or WP_077532673.1

Nucleotides and nucleic acids
1. Phosphoribosylaminoimidazole synthetase (PRAIS_1), EC 6.3.3.1
   ATP + 2-(Formamido)-N1-(5-phospho-D-ribosyl)acetamidine => ADP + 5-amino-1-(5-phospho-D-ribosyl)imidazole + H+ + Phosphate  (cytosol)
   Genes: WP_077532254.1

Vitamin B6 metabolism
1. Pyridoxine oxidase (PYDXNO), EC 1.4.3.5
   O2 + Pyridoxine => Hydrogen peroxide + Pyridoxal  (cytosol)
   Genes: WP_077534583.1

ATP-driven transport
1. Raffinose transport via ABC system (import) (RAFFabc)
   ATP [cytosol] + H2O [cytosol] + Raffinose [extracellular space] => ADP [cytosol] + H+ [cytosol] + Phosphate [cytosol] + Raffinose [cytosol]
   Genes: WP_077532319.1 and WP_077534164.1 and WP_077534814.1

Raffinose Metabolism
1. Raffinose hydrolyzing enzyme (RAFH), EC 3.2.1.26
   H2O + Raffinose => D-Fructose + Melibiose  (cytosol)
   Genes: WP_077533784.1 or WP_077534862.1

Alternate Carbon source
1. Raffinose hydrolase (RAFHpp), EC 3.2.1.26
   H2O + Raffinose => D-Fructose + Melibiose  (periplasm)
   Genes: WP_077533784.1

Alanine, aspartate and glutamate metabolism
1. Serine-pyruvate aminotransferase (SPTc), EC 2.6.1.51
   Pyruvate + L-Serine <=> L-Alanine + Hydroxypyruvate  (cytosol)

Oxidoreduction of electron transfer metabolites
1. Succinyl-coA reductase (NADPH) (SSCOARy), EC 1.2.1.76
   H+ + NADPH + Succinyl-CoA <=> CoA + NADP+ + Succinic semialdehyde  (cytosol)

FUM transport
1. Succinate:fumarate antiporter (SUCFUMt)
   Succinate [cytosol] + Fumarate [extracellular space] <=> Fumarate [cytosol] + Succinate [extracellular space]

Sulfur metabolism
1. Thiosulfate Reductase (TSULR3e), EC 2.8.1.3
   2 Reduced glutathione + Thiosulfate <=> Oxidized glutathione + Hydrogen sulfide + Sulfite  (cytosol)
2. Sulfite reductase (NADPH2) (SULRi), EC 1.8.1.2
   5 H+ + 3 NADPH + Sulfite => 3 H2O + Hydrogen sulfide + 3 NADP+  (cytosol)

Glycine, serine, alanine, and threonine metabolism
1. L-allo-Threonine Aldolase (THRA2i), EC 4.1.2.5
   L-Allo-threonine => Acetaldehyde + Glycine  (cytosol)
   Genes: WP_077533185.1
2. Threonine aldolase (THRAi), EC 4.1.2.5
   L-Threonine => Acetaldehyde + Glycine  (cytosol)
   Genes: WP_077533185.1